Pfuscoglaucum (Penicillium-GEMs): sterol:steryl ester interconversion (yeast)
Organism: Penicillium fuscoglaucum
4 reactions and 3 genes.
The model file names no subsystems; reactions are grouped by the subsystem or pathway that their identifiers have in BiGG, VMH, KEGG or MetaCyc, so a group may be only a fragment of its pathway.

1. ergosterol O-acyltransferase
   ergosterol + oleoyl-CoA -> CoA + ergosteryl oleate  (CCO-CYTOSOL)
   Genes: PfusFM041S001-2g00347 or PfusFM041S059-1g08780

2. ergosterol esterase
   H2O + ergosteryl oleate -> H+ + oleate + ergosterol  (CCO-CYTOSOL)
   Genes: PfusFM041S002-1g00616

3. lanosterol esterase
   H2O + lanosteryl oleate -> H+ + oleate + lanosterol  (CCO-CYTOSOL)
   Genes: PfusFM041S002-1g00616

4. lanosterol O-acyltransferase
   oleoyl-CoA + lanosterol -> CoA + lanosteryl oleate  (CCO-CYTOSOL)
   Genes: PfusFM041S001-2g00347 or PfusFM041S059-1g08780